KDO(2)-lipid A biosynthesis in Roseovarius bejariae

Class: Glycolipid biosynthesis. Proteins placed by automatic annotation (unreviewed entries).

Other members. Genes: acpP (FDP25_02045, A0A844CHP6)
